Galactose metabolism in Sodalis praecaptivus

Class: Carbohydrate metabolism. Proteins placed by automatic annotation (unreviewed entries).

Member: galactokinase (EC 2.7.1.6). Genes: galK (Sant_2747, W0HZY1)
  alpha-D-galactose + ATP = alpha-D-galactose 1-phosphate + ADP + H(+) [RHEA:13553]
Member: UDP-glucose--hexose-1-phosphate uridylyltransferase (EC 2.7.7.12). Genes: galT (Sant_2746, W0HVH1)
  alpha-D-galactose 1-phosphate + UDP-alpha-D-glucose = alpha-D-glucose 1-phosphate + UDP-alpha-D-galactose [RHEA:13989]
Member: UDP-glucose 4-epimerase (EC 5.1.3.2). Genes: galE1 (Sant_1464, W0HVJ2), galE2 (Sant_2745, W0I011)
  UDP-alpha-D-glucose = UDP-alpha-D-galactose [RHEA:22168]
